EMBL GEMs Desulfonatronum thiosulfatophilum ASO4 2: Transport, Inner Membrane
Organism: Desulfonatronum thiosulfatophilum ASO4 2
96 reactions and 56 genes.
The model file names no subsystems; reactions are grouped by the subsystem or pathway that their identifiers have in BiGG, VMH, KEGG or MetaCyc, so a group may be only a fragment of its pathway.

1. 1,2 diacylglycerol transport via flipping (periplasm to cytoplasm, n-C12:0) (12DGR120tipp)
   1,2-Diacyl-sn-glycerol (didodecanoyl, n-C12:0) [periplasm] -> 1,2-Diacyl-sn-glycerol (didodecanoyl, n-C12:0) [cytosol]

2. H+/Isovalerate symport (periplasm) (3MBt2pp)
   H+ [periplasm] + 3-Methylbutanoic acid [periplasm] -> H+ [cytosol] + 3-Methylbutanoic acid [cytosol]
   Genes: WP_092123028.1

3. Na+/Isovalerate symport (periplasm) (3MBt4pp)
   Sodium [periplasm] + 3-Methylbutanoic acid [periplasm] -> Sodium [cytosol] + 3-Methylbutanoic acid [cytosol]
   Genes: WP_092123028.1

4. 4 hydroxyphenylacetate transport in via proton symport periplasm (4HOXPACt2pp)
   H+ [periplasm] + 4-Hydroxyphenylacetate [periplasm] -> H+ [cytosol] + 4-Hydroxyphenylacetate [cytosol]
   Genes: WP_092118335.1

5. Acetate reversible transport via proton symport (periplasm) (ACt2rpp)
   Acetate [periplasm] + H+ [periplasm] <-> Acetate [cytosol] + H+ [cytosol]
   Genes: WP_092123028.1

6. Na+/Acetate symport (periplasm) (ACt4pp)
   Acetate [periplasm] + Sodium [periplasm] <-> Acetate [cytosol] + Sodium [cytosol]
   Genes: WP_092121699.1 or WP_092123028.1

7. D-alanyl-D-alanine (DalaDala) transport via ABC system (periplasm) (ALAALAabcpp)
   ATP [cytosol] + H2O [cytosol] + D-Alanyl-D-alanine [periplasm] -> ADP [cytosol] + D-Alanyl-D-alanine [cytosol] + H+ [cytosol] + Phosphate [cytosol]

8. L-arginine transport via ABC system (periplasm) (ARGabcpp), EC 3.6.3.21
   ATP [cytosol] + H2O [cytosol] + L-Arginine [periplasm] -> ADP [cytosol] + L-Arginine [cytosol] + H+ [cytosol] + Phosphate [cytosol]
   Genes: (WP_092117610.1 and WP_092122257.1) or (WP_092118715.1 and WP_092118718.1 and WP_092118721.1 and WP_092119011.1)

9. Arsenite transporter via sodium antiport (periplasm) (ASO3t4pp)
   Arsenite [cytosol] + Sodium [periplasm] -> Sodium [cytosol] + Arsenite [periplasm]
   Genes: WP_092122717.1

10. L-aspartate transport via ABC system (periplasm) (ASPabcpp), EC 3.6.3.21
   ATP [cytosol] + H2O [cytosol] + L-Aspartate [periplasm] -> ADP [cytosol] + L-Aspartate [cytosol] + H+ [cytosol] + Phosphate [cytosol]
   Genes: WP_092118715.1 and WP_092118718.1 and WP_092118721.1 and WP_092119011.1

11. Butyrate transport via proton symport, reversible (periplasm) (BUTt2rpp)
   Butyrate (n-C4:0) [periplasm] + H+ [periplasm] <-> Butyrate (n-C4:0) [cytosol] + H+ [cytosol]
   Genes: WP_092123028.1

12. Butyrate transport via sodium symport (periplasm) (BUTt4pp)
   Butyrate (n-C4:0) [periplasm] + Sodium [periplasm] -> Butyrate (n-C4:0) [cytosol] + Sodium [cytosol]
   Genes: WP_092123028.1

13. Calcium transport via ABC system (periplasm) (CA2abcpp), EC 3.6.3.8
   ATP [cytosol] + H2O [cytosol] + Calcium [periplasm] -> ADP [cytosol] + Calcium [cytosol] + H+ [cytosol] + Phosphate [cytosol]
   Genes: WP_092123251.1

14. Cadmium (Cd+2) transport out via proton antiport (periplasm) (CD2t4pp)
   Cadmium [cytosol] + H+ [periplasm] + Potassium [periplasm] -> H+ [cytosol] + Potassium [cytosol] + Cadmium [periplasm]
   Genes: (WP_092116711.1 and WP_092121455.1 and WP_092123777.1 and WP_092123779.1) or (WP_092116717.1 and WP_092116719.1 and WP_092116721.1 and WP_092121455.1)

15. Choline transport via proton symport (periplasm) (CHLt2pp)
   Choline [periplasm] + H+ [periplasm] -> Choline [cytosol] + H+ [cytosol]
   Genes: WP_092123572.1

16. Chitobiose transport via PEP:Pyr PTS (periplasm) (CHTBSptspp)
   Phosphoenolpyruvate [cytosol] + N,N'-diacetylchitobiose [periplasm] -> Diacetylchitobiose-6-phosphate [cytosol] + Pyruvate [cytosol]
   Genes: WP_092116787.1

17. Pyruvate reversible transport via proton symport (periplasm) (PYRt2rpp)
   H+ [periplasm] + Pyruvate [periplasm] <-> H+ [cytosol] + Pyruvate [cytosol]
   Genes: WP_092123028.1

18. CO2 transporter via diffusion (periplasm) (CO2tpp)
   CO2 [periplasm] <-> CO2 [cytosol]
   Genes: none (spontaneous)

19. Cobalt transport out via proton antiporter (periplasm) (COBALTt4pp)
   Co2+ [cytosol] + H+ [periplasm] + Potassium [periplasm] -> H+ [cytosol] + Potassium [cytosol] + Co2+ [periplasm]
   Genes: (WP_092116711.1 and WP_092121455.1 and WP_092123777.1 and WP_092123779.1) or (WP_092116717.1 and WP_092116719.1 and WP_092116721.1 and WP_092121455.1)

20. P-cresol transport out via proton antiport (periplasm) (CRESt2ipp)
   P-Cresol [cytosol] + H+ [periplasm] -> H+ [cytosol] + P-Cresol [periplasm]

21. D-alanine transport in via proton symport (periplasm) (DALAt2pp)
   D-Alanine [periplasm] + H+ [periplasm] -> D-Alanine [cytosol] + H+ [cytosol]

22. Ethanol reversible transport via diffusion (periplasm) (ETOHtrpp)
   Ethanol [periplasm] <-> Ethanol [cytosol]
   Genes: none (spontaneous)

23. Iron (III) transport via ABC system (GTP) (periplasm) (FE3Gabcpp)
   GTP [cytosol] + H2O [cytosol] + Fe3+ [periplasm] -> Fe3+ [cytosol] + GDP [cytosol] + H+ [cytosol] + Phosphate [cytosol]
   Genes: WP_092122657.1

24. L-glutamate transport via ABC system (periplasm) (GLUabcpp), EC 3.6.3.21
   ATP [cytosol] + H2O [cytosol] + L-Glutamate [periplasm] -> ADP [cytosol] + L-Glutamate [cytosol] + H+ [cytosol] + Phosphate [cytosol]
   Genes: WP_092118715.1 and WP_092118718.1 and WP_092118721.1 and WP_092119011.1

25. L-glutamate transport via proton symport, reversible (periplasm) (GLUt2rpp)
   L-Glutamate [periplasm] + H+ [periplasm] <-> L-Glutamate [cytosol] + H+ [cytosol]

26. Glycerol-3-phosphate : phosphate antiporter (periplasm) (GLYC3Pt6pp)
   Phosphate [cytosol] + Glycerol 3-phosphate [periplasm] -> Glycerol 3-phosphate [cytosol] + Phosphate [periplasm]

27. Glycolate transport via proton symport, reversible (periplasm) (GLYCLTt2rpp)
   Glycolate [periplasm] + H+ [periplasm] <-> Glycolate [cytosol] + H+ [cytosol]
   Genes: WP_092123291.1

28. Glycolate transport via sodium symport (periplasm) (GLYCLTt4pp)
   Glycolate [periplasm] + Sodium [periplasm] -> Glycolate [cytosol] + Sodium [cytosol]
   Genes: WP_092121699.1

29. Glycerol transport via channel (periplasm) (GLYCtpp)
   Glycerol [cytosol] <-> Glycerol [periplasm]
   Genes: none (spontaneous)

30. Guanine transport in via proton symport (periplasm) (GUAt2pp)
   Guanine [periplasm] + H+ [periplasm] -> Guanine [cytosol] + H+ [cytosol]
   Genes: WP_092117167.1

31. Guanine transport via diffusion (periplasm) (GUAtpp)
   Guanine [periplasm] <-> Guanine [cytosol]
   Genes: WP_092117167.1

32. H2O transport via diffusion (periplasm) (H2Otpp)
   H2O [periplasm] <-> H2O [cytosol]
   Genes: none (spontaneous)

33. Hydrogen transport diffusion (periplasm) (H2tpp)
   H2 [periplasm] <-> H2 [cytosol]
   Genes: none (spontaneous)

34. Hexanoate transport via proton symport, reversible (periplasm) (HEXt2rpp)
   H+ [periplasm] + Hexanoate (n-C6:0) [periplasm] <-> H+ [cytosol] + Hexanoate (n-C6:0) [cytosol]

35. L-histidine transport via ABC system (periplasm) (HISabcpp), EC 3.6.3.21
   ATP [cytosol] + H2O [cytosol] + L-Histidine [periplasm] -> ADP [cytosol] + H+ [cytosol] + L-Histidine [cytosol] + Phosphate [cytosol]
   Genes: (WP_092117610.1 and WP_092122257.1) or (WP_092118715.1 and WP_092118718.1 and WP_092118721.1 and WP_092119011.1)

36. L-isoleucine transport via ABC system (periplasm) (ILEabcpp)
   ATP [cytosol] + H2O [cytosol] + L-Isoleucine [periplasm] -> ADP [cytosol] + H+ [cytosol] + L-Isoleucine [cytosol] + Phosphate [cytosol]
   Genes: (WP_092118715.1 and WP_092118718.1 and WP_092118721.1 and WP_092119011.1) or (WP_092118626.1 and WP_092118629.1 and WP_092118632.1 and WP_092118999.1 and WP_092122381.1) or (WP_092118626.1 and WP_092118629.1 and WP_092118632.1 and WP_092122381.1 and WP_092122387.1) or (WP_092118629.1 and WP_092118632.1 and WP_092122381.1 and WP_092122387.1 and WP_092122392.1) or (WP_092122384.1 and WP_092123239.1 and WP_092123241.1 and WP_092123247.1 and WP_092123249.1)

37. KDO(2)-lipid IV A transport via ABC system (periplasm) (K2L4Aabcpp)
   ATP [cytosol] + H2O [cytosol] + KDO(2)-lipid IV(A) [cytosol] -> ADP [cytosol] + H+ [cytosol] + Phosphate [cytosol] + KDO(2)-lipid IV(A) [periplasm]
   Genes: WP_092118703.1 or WP_092121621.1

38. L-leucine transport via ABC system (periplasm) (LEUabcpp)
   ATP [cytosol] + H2O [cytosol] + L-Leucine [periplasm] -> ADP [cytosol] + H+ [cytosol] + L-Leucine [cytosol] + Phosphate [cytosol]
   Genes: (WP_092118629.1 and WP_092118632.1 and WP_092118999.1 and WP_092122381.1) or (WP_092118715.1 and WP_092118718.1 and WP_092118721.1 and WP_092119011.1) or (WP_092118626.1 and WP_092118629.1 and WP_092118632.1 and WP_092118999.1 and WP_092122381.1) or (WP_092118626.1 and WP_092118629.1 and WP_092118632.1 and WP_092122381.1 and WP_092122387.1) or (WP_092118629.1 and WP_092118632.1 and WP_092122381.1 and WP_092122387.1 and WP_092122392.1) or (WP_092122384.1 and WP_092123239.1 and WP_092123241.1 and WP_092123247.1 and WP_092123249.1)

39. L-lysine transport via ABC system (periplasm) (LYSabcpp), EC 3.6.3.21
   ATP [cytosol] + H2O [cytosol] + L-Lysine [periplasm] -> ADP [cytosol] + H+ [cytosol] + L-Lysine [cytosol] + Phosphate [cytosol]
   Genes: WP_092117610.1 and WP_092122257.1

40. Methanol reversible transport via diffusion (periplasm) (MEOHtrpp)
   Methanol [periplasm] <-> Methanol [cytosol]
   Genes: none (spontaneous)

41. L-methionine transport via ABC system (periplasm) (METabcpp)
   ATP [cytosol] + H2O [cytosol] + L-Methionine [periplasm] -> ADP [cytosol] + H+ [cytosol] + L-Methionine [cytosol] + Phosphate [cytosol]
   Genes: WP_092118715.1 and WP_092118718.1 and WP_092118721.1 and WP_092119011.1

42. Methanesulfonate transport via ABC system (periplasm) (MSO3abcpp)
   ATP [cytosol] + H2O [cytosol] + Methanesulfonate [periplasm] -> ADP [cytosol] + H+ [cytosol] + Methanesulfonate [cytosol] + Phosphate [cytosol]
   Genes: WP_092116760.1 and WP_092116767.1 and WP_092116974.1

43. Nickel transport out via antiport (periplasm) (NI2t4pp)
   Nickel [cytosol] + H+ [periplasm] + Potassium [periplasm] -> H+ [cytosol] + Potassium [cytosol] + Nickel [periplasm]
   Genes: (WP_092116711.1 and WP_092121455.1 and WP_092123777.1 and WP_092123779.1) or (WP_092116717.1 and WP_092116719.1 and WP_092116721.1 and WP_092121455.1)

44. Nitrate transport in via proton symport (periplasm) (NO3t2pp)
   H+ [periplasm] + Nitrate [periplasm] -> H+ [cytosol] + Nitrate [cytosol]

45. Oxalate:Formate antiporter (periplasm) (OXFOt4pp)
   Formate [cytosol] + Oxalate [periplasm] <-> Oxalate [cytosol] + Formate [periplasm]

46. Phosphatidate transport via ABC system (n-C12:0, periplasm) (PA120abcpp)
   ATP [cytosol] + H2O [cytosol] + 1,2-didodecanoyl-sn-glycerol 3-phosphate [cytosol] -> ADP [cytosol] + H+ [cytosol] + Phosphate [cytosol] + 1,2-didodecanoyl-sn-glycerol 3-phosphate [periplasm]
   Genes: WP_092118703.1 or WP_092121621.1

47. Phosphatidate transport via ABC system (n-C14:0, periplasm) (PA140abcpp)
   ATP [cytosol] + H2O [cytosol] + 1,2-ditetradecanoyl-sn-glycerol 3-phosphate [cytosol] -> ADP [cytosol] + H+ [cytosol] + Phosphate [cytosol] + 1,2-ditetradecanoyl-sn-glycerol 3-phosphate [periplasm]
   Genes: WP_092118703.1 or WP_092121621.1

48. Phosphatidate transport via ABC system (n-C14:1, periplasm) (PA141abcpp)
   ATP [cytosol] + H2O [cytosol] + 1,2-ditetradec-7-enoyl-sn-glycerol 3-phosphate [cytosol] -> ADP [cytosol] + H+ [cytosol] + Phosphate [cytosol] + 1,2-ditetradec-7-enoyl-sn-glycerol 3-phosphate [periplasm]
   Genes: WP_092118703.1 or WP_092121621.1

49. Phosphatidate transport via ABC system (n-C16:0, periplasm) (PA160abcpp)
   ATP [cytosol] + H2O [cytosol] + 1,2-dihexadecanoyl-sn-glycerol 3-phosphate [cytosol] -> ADP [cytosol] + H+ [cytosol] + Phosphate [cytosol] + 1,2-dihexadecanoyl-sn-glycerol 3-phosphate [periplasm]
   Genes: WP_092118703.1 or WP_092121621.1

50. Phosphatidate transport via ABC system (n-C16:1, periplasm) (PA161abcpp)
   ATP [cytosol] + H2O [cytosol] + 1,2-dihexadec-9-enoyl-sn-glycerol 3-phosphate [cytosol] -> ADP [cytosol] + H+ [cytosol] + Phosphate [cytosol] + 1,2-dihexadec-9-enoyl-sn-glycerol 3-phosphate [periplasm]
   Genes: WP_092118703.1 or WP_092121621.1

51. Phosphatidate transport via ABC system (n-C18:0, periplasm) (PA180abcpp)
   ATP [cytosol] + H2O [cytosol] + 1,2-dioctadecanoyl-sn-glycerol 3-phosphate [cytosol] -> ADP [cytosol] + H+ [cytosol] + Phosphate [cytosol] + 1,2-dioctadecanoyl-sn-glycerol 3-phosphate [periplasm]
   Genes: WP_092118703.1 or WP_092121621.1

52. Phosphatidate transport via ABC system (n-C18:1, periplasm) (PA181abcpp)
   ATP [cytosol] + H2O [cytosol] + 1,2-dioctadec-11-enoyl-sn-glycerol 3-phosphate [cytosol] -> ADP [cytosol] + H+ [cytosol] + Phosphate [cytosol] + 1,2-dioctadec-11-enoyl-sn-glycerol 3-phosphate [periplasm]
   Genes: WP_092118703.1 or WP_092121621.1

53. Phenylacetic acid transport via sodium symport MSF (PACt3)
   Sodium [periplasm] + Phenylacetic acid [periplasm] <-> Sodium [cytosol] + Phenylacetic acid [cytosol]
   Genes: WP_092121699.1

54. Phosphatidylethanolamine transport via ABC system (n-C12:0, periplasm) (PE120abcpp)
   ATP [cytosol] + H2O [cytosol] + Phosphatidylethanolamine (didodecanoyl, n-C12:0) [cytosol] -> ADP [cytosol] + H+ [cytosol] + Phosphate [cytosol] + Phosphatidylethanolamine (didodecanoyl, n-C12:0) [periplasm]
   Genes: WP_092118703.1 or WP_092121621.1

55. Phosphatidylethanolamine transport via ABC system (n-C14:0, periplasm) (PE140abcpp)
   ATP [cytosol] + H2O [cytosol] + Phosphatidylethanolamine (ditetradecanoyl, n-C14:0) [cytosol] -> ADP [cytosol] + H+ [cytosol] + Phosphate [cytosol] + Phosphatidylethanolamine (ditetradecanoyl, n-C14:0) [periplasm]
   Genes: WP_092118703.1 or WP_092121621.1

56. Phosphatidylethanolamine transport via ABC system (n-C14:1, periplasm) (PE141abcpp)
   ATP [cytosol] + H2O [cytosol] + Phosphatidylethanolamine (ditetradec-7-enoyl, n-C14:1) [cytosol] -> ADP [cytosol] + H+ [cytosol] + Phosphate [cytosol] + Phosphatidylethanolamine (ditetradec-7-enoyl, n-C14:1) [periplasm]
   Genes: WP_092118703.1 or WP_092121621.1

57. Phosphatidylethanolamine transport via ABC system (n-C16:0, periplasm) (PE160abcpp)
   ATP [cytosol] + H2O [cytosol] + Phosphatidylethanolamine (dihexadecanoyl, n-C16:0) [cytosol] -> ADP [cytosol] + H+ [cytosol] + Phosphate [cytosol] + Phosphatidylethanolamine (dihexadecanoyl, n-C16:0) [periplasm]
   Genes: WP_092118703.1 or WP_092121621.1

58. Phosphatidylethanolamine transport via ABC system (n-C16:1, periplasm) (PE161abcpp)
   ATP [cytosol] + H2O [cytosol] + Phosphatidylethanolamine (dihexadec-9enoyl, n-C16:1) [cytosol] -> ADP [cytosol] + H+ [cytosol] + Phosphate [cytosol] + Phosphatidylethanolamine (dihexadec-9enoyl, n-C16:1) [periplasm]
   Genes: WP_092118703.1 or WP_092121621.1

59. Phosphatidylethanolamine transport via ABC system (n-C18:0, periplasm) (PE180abcpp)
   ATP [cytosol] + H2O [cytosol] + Phosphatidylethanolamine (dioctadecanoyl, n-C18:0) [cytosol] -> ADP [cytosol] + H+ [cytosol] + Phosphate [cytosol] + Phosphatidylethanolamine (dioctadecanoyl, n-C18:0) [periplasm]
   Genes: WP_092118703.1 or WP_092121621.1

60. Phosphatidylethanolamine transport via ABC system (n-C18:1, periplasm) (PE181abcpp)
   ATP [cytosol] + H2O [cytosol] + Phosphatidylethanolamine (dioctadec-11-enoyl, n-C18:1) [cytosol] -> ADP [cytosol] + H+ [cytosol] + Phosphate [cytosol] + Phosphatidylethanolamine (dioctadec-11-enoyl, n-C18:1) [periplasm]
   Genes: WP_092118703.1 or WP_092121621.1

61. Phosphatidylglycerol transport via ABC system (n-C12:0, periplasm) (PG120abcpp)
   ATP [cytosol] + H2O [cytosol] + Phosphatidylglycerol (didodecanoyl, n-C12:0) [cytosol] -> ADP [cytosol] + H+ [cytosol] + Phosphate [cytosol] + Phosphatidylglycerol (didodecanoyl, n-C12:0) [periplasm]
   Genes: WP_092118703.1 or WP_092121621.1

62. Phosphatidylglycerol transport via ABC system (n-C14:0, periplasm) (PG140abcpp)
   ATP [cytosol] + H2O [cytosol] + Phosphatidylglycerol (ditetradecanoyl, n-C14:0) [cytosol] -> ADP [cytosol] + H+ [cytosol] + Phosphate [cytosol] + Phosphatidylglycerol (ditetradecanoyl, n-C14:0) [periplasm]
   Genes: WP_092118703.1 or WP_092121621.1

63. Phosphatidylglycerol transport via ABC system (n-C14:1, periplasm) (PG141abcpp)
   ATP [cytosol] + H2O [cytosol] + Phosphatidylglycerol (ditetradec-7-enoyl, n-C14:1) [cytosol] -> ADP [cytosol] + H+ [cytosol] + Phosphate [cytosol] + Phosphatidylglycerol (ditetradec-7-enoyl, n-C14:1) [periplasm]
   Genes: WP_092118703.1 or WP_092121621.1

64. Phosphatidylglycerol transport via ABC system (n-C16:0, periplasm) (PG160abcpp)
   ATP [cytosol] + H2O [cytosol] + Phosphatidylglycerol (dihexadecanoyl, n-C16:0) [cytosol] -> ADP [cytosol] + H+ [cytosol] + Phosphate [cytosol] + Phosphatidylglycerol (dihexadecanoyl, n-C16:0) [periplasm]
   Genes: WP_092118703.1 or WP_092121621.1

65. Phosphatidylglycerol transport via ABC system (n-C16:1, periplasm) (PG161abcpp)
   ATP [cytosol] + H2O [cytosol] + Phosphatidylglycerol (dihexadec-9-enoyl, n-C16:1) [cytosol] -> ADP [cytosol] + H+ [cytosol] + Phosphate [cytosol] + Phosphatidylglycerol (dihexadec-9-enoyl, n-C16:1) [periplasm]
   Genes: WP_092118703.1 or WP_092121621.1

66. Phosphatidylglycerol transport via ABC system (n-C18:0, periplasm) (PG180abcpp)
   ATP [cytosol] + H2O [cytosol] + Phosphatidylglycerol (dioctadecanoyl, n-C18:0) [cytosol] -> ADP [cytosol] + H+ [cytosol] + Phosphate [cytosol] + Phosphatidylglycerol (dioctadecanoyl, n-C18:0) [periplasm]
   Genes: WP_092118703.1 or WP_092121621.1

67. Phosphatidylglycerol transport via ABC system (n-C18:1, periplasm) (PG181abcpp)
   ATP [cytosol] + H2O [cytosol] + Phosphatidylglycerol (dioctadec-11-enoyl, n-C18:1) [cytosol] -> ADP [cytosol] + H+ [cytosol] + Phosphate [cytosol] + Phosphatidylglycerol (dioctadec-11-enoyl, n-C18:1) [periplasm]
   Genes: WP_092118703.1 or WP_092121621.1

68. Phosphatidylglycerophosphate transport via ABC system (n-C12:0, periplasm) (PGP120abcpp)
   ATP [cytosol] + H2O [cytosol] + Phosphatidylglycerophosphate (didodecanoyl, n-C12:0) [cytosol] -> ADP [cytosol] + H+ [cytosol] + Phosphate [cytosol] + Phosphatidylglycerophosphate (didodecanoyl, n-C12:0) [periplasm]
   Genes: WP_092118703.1 or WP_092121621.1

69. Phosphatidylglycerophosphate transport via ABC system (n-C14:0, periplasm) (PGP140abcpp)
   ATP [cytosol] + H2O [cytosol] + Phosphatidylglycerophosphate (ditetradecanoyl, n-C14:0) [cytosol] -> ADP [cytosol] + H+ [cytosol] + Phosphate [cytosol] + Phosphatidylglycerophosphate (ditetradecanoyl, n-C14:0) [periplasm]
   Genes: WP_092118703.1 or WP_092121621.1

70. Phosphatidylglycerophosphate transport via ABC system (n-C14:1, periplasm) (PGP141abcpp)
   ATP [cytosol] + H2O [cytosol] + Phosphatidylglycerophosphate (ditetradec-7-enoyl, n-C14:1) [cytosol] -> ADP [cytosol] + H+ [cytosol] + Phosphate [cytosol] + Phosphatidylglycerophosphate (ditetradec-7-enoyl, n-C14:1) [periplasm]
   Genes: WP_092118703.1 or WP_092121621.1

71. Phosphatidylglycerophosphate transport via ABC system (n-C16:0, periplasm) (PGP160abcpp)
   ATP [cytosol] + H2O [cytosol] + Phosphatidylglycerophosphate (dihexadecanoyl, n-C16:0) [cytosol] -> ADP [cytosol] + H+ [cytosol] + Phosphate [cytosol] + Phosphatidylglycerophosphate (dihexadecanoyl, n-C16:0) [periplasm]
   Genes: WP_092118703.1 or WP_092121621.1

72. Phosphatidylglycerophosphate transport via ABC system (n-C16:1, periplasm) (PGP161abcpp)
   ATP [cytosol] + H2O [cytosol] + Phosphatidylglycerophosphate (dihexadec-9-enoyl, n-C16:1) [cytosol] -> ADP [cytosol] + H+ [cytosol] + Phosphate [cytosol] + Phosphatidylglycerophosphate (dihexadec-9-enoyl, n-C16:1) [periplasm]
   Genes: WP_092118703.1 or WP_092121621.1

73. Phosphatidylglycerophosphate transport via ABC system (n-C18:0, periplasm) (PGP180abcpp)
   ATP [cytosol] + H2O [cytosol] + Phosphatidylglycerophosphate (dioctadecanoyl, n-C18:0) [cytosol] -> ADP [cytosol] + H+ [cytosol] + Phosphate [cytosol] + Phosphatidylglycerophosphate (dioctadecanoyl, n-C18:0) [periplasm]
   Genes: WP_092118703.1 or WP_092121621.1

74. Phosphatidylglycerophosphate transport via ABC system (n-C18:1, periplasm) (PGP181abcpp)
   ATP [cytosol] + H2O [cytosol] + Phosphatidylglycerophosphate (dioctadec-11-enoyl, n-C18:1) [cytosol] -> ADP [cytosol] + H+ [cytosol] + Phosphate [cytosol] + Phosphatidylglycerophosphate (dioctadec-11-enoyl, n-C18:1) [periplasm]
   Genes: WP_092118703.1 or WP_092121621.1

75. Protoheme transport via ABC system (periplasm) (PHEMEabcpp), EC 3.6.3.41
   ATP [cytosol] + H2O [cytosol] + Protoheme [cytosol] -> ADP [cytosol] + H+ [cytosol] + Phosphate [cytosol] + Protoheme [periplasm]
   Genes: WP_092118285.1 and WP_092122828.1 and WP_092122831.1

76. H+/Propionate symporter (periplasm) (PPAt2pp)
   H+ [periplasm] + Propionate (n-C3:0) [periplasm] -> H+ [cytosol] + Propionate (n-C3:0) [cytosol]
   Genes: WP_092123028.1

77. Na+/Propionate symporter (periplasm) (PPAt4pp)
   Sodium [periplasm] + Propionate (n-C3:0) [periplasm] -> Sodium [cytosol] + Propionate (n-C3:0) [cytosol]
   Genes: WP_092123028.1

78. L-proline transport via ABC system (periplasm) (PROabcpp)
   ATP [cytosol] + H2O [cytosol] + L-Proline [periplasm] -> ADP [cytosol] + H+ [cytosol] + Phosphate [cytosol] + L-Proline [cytosol]
   Genes: WP_092118715.1 and WP_092118718.1 and WP_092118721.1 and WP_092119011.1

79. L-proline reversible transport via proton symport (periplasm) (PROt2rpp)
   H+ [periplasm] + L-Proline [periplasm] <-> H+ [cytosol] + L-Proline [cytosol]
   Genes: WP_092117784.1

80. Putrescine transport via ABC system (periplasm) (PTRCabcpp), EC 3.6.3.31
   ATP [cytosol] + H2O [cytosol] + Putrescine [periplasm] -> ADP [cytosol] + H+ [cytosol] + Phosphate [cytosol] + Putrescine [cytosol]
   Genes: WP_092118534.1

81. Pyruvate transport via sodium symport (PYRt4pp)
   Sodium [periplasm] + Pyruvate [periplasm] -> Sodium [cytosol] + Pyruvate [cytosol]
   Genes: WP_092123028.1

82. L-threonine transport via ABC system (periplasm) (THRabcpp)
   ATP [cytosol] + H2O [cytosol] + L-Threonine [periplasm] -> ADP [cytosol] + H+ [cytosol] + Phosphate [cytosol] + L-Threonine [cytosol]
   Genes: (WP_092118626.1 and WP_092118629.1 and WP_092118632.1 and WP_092118999.1 and WP_092122381.1) or (WP_092118626.1 and WP_092118629.1 and WP_092118632.1 and WP_092122381.1 and WP_092122387.1) or (WP_092118629.1 and WP_092118632.1 and WP_092122381.1 and WP_092122387.1 and WP_092122392.1)

83. UHBZ1t LPAREN pp RPAREN (UHBZ1t_pp)
   H+ [periplasm] + 4-Hydroxybenzoate [periplasm] <-> 4-Hydroxybenzoate [cytosol] + H+ [cytosol]

84. L-valine transport via ABC system (periplasm) (VALabcpp)
   ATP [cytosol] + H2O [cytosol] + L-Valine [periplasm] -> ADP [cytosol] + H+ [cytosol] + Phosphate [cytosol] + L-Valine [cytosol]
   Genes: (WP_092118715.1 and WP_092118718.1 and WP_092118721.1 and WP_092119011.1) or (WP_092118626.1 and WP_092118629.1 and WP_092118632.1 and WP_092118999.1 and WP_092122381.1) or (WP_092118626.1 and WP_092118629.1 and WP_092118632.1 and WP_092122381.1 and WP_092122387.1) or (WP_092118629.1 and WP_092118632.1 and WP_092122381.1 and WP_092122387.1 and WP_092122392.1) or (WP_092122384.1 and WP_092123239.1 and WP_092123241.1 and WP_092123247.1 and WP_092123249.1)

85. Xanthine transport in via proton symport (periplasm) (XANt2pp)
   H+ [periplasm] + Xanthine [periplasm] -> H+ [cytosol] + Xanthine [cytosol]
   Genes: WP_092117167.1

86. Xanthine reversible transport (periplasm) (XANtpp)
   Xanthine [periplasm] <-> Xanthine [cytosol]

87. L-xylulose transport in via proton symport (periplasm) (XYLUt2pp)
   H+ [periplasm] + L-Xylulose [periplasm] -> H+ [cytosol] + L-Xylulose [cytosol]
   Genes: WP_092120228.1 and WP_092120230.1 and WP_092120433.1

88. Zinc transport out via antiport (periplasm) (ZN2t4pp)
   Zinc [cytosol] + H+ [periplasm] + Potassium [periplasm] -> H+ [cytosol] + Potassium [cytosol] + Zinc [periplasm]
   Genes: (WP_092116711.1 and WP_092121455.1 and WP_092123777.1 and WP_092123779.1) or (WP_092116717.1 and WP_092116719.1 and WP_092116721.1 and WP_092121455.1)

89. Arsenate reversible transport via symport (periplasm) (ASO4rt2rpp)
   H+ [periplasm] + Arsenate [periplasm] <-> Arsenate [cytosol] + H+ [cytosol]

90. Arsenate transporter via sodium antiport (periplasm) (ASO4t4pp)
   Arsenate [cytosol] + Sodium [periplasm] -> Sodium [cytosol] + Arsenate [periplasm]
   Genes: WP_092122717.1

91. L-cysteine uptake via ABC system (periplasm) (CYSabcpp), EC 3.6.3.21
   ATP [cytosol] + H2O [cytosol] + L-Cysteine [periplasm] -> ADP [cytosol] + L-Cysteine [cytosol] + H+ [cytosol] + Phosphate [cytosol]
   Genes: WP_092118408.1 and WP_092119623.1 and WP_092119626.1

92. L-cysteine export via facilitated transport (CYStpp)
   L-Cysteine [cytosol] -> L-Cysteine [periplasm]
   Genes: WP_092118338.1

93. Iron (II) transport via ABC system (GTP) (periplasm) (FE2Gabcpp)
   GTP [cytosol] + H2O [cytosol] + Fe2+ [periplasm] -> Fe2+ [cytosol] + GDP [cytosol] + H+ [cytosol] + Phosphate [cytosol]
   Genes: WP_092122657.1

94. Iron(II) transport out via antiport (periplasm) (FE2t4pp)
   Fe2+ [cytosol] + H+ [periplasm] + Potassium [periplasm] -> H+ [cytosol] + Potassium [cytosol] + Fe2+ [periplasm]
   Genes: (WP_092116711.1 and WP_092121455.1 and WP_092123777.1 and WP_092123779.1) or (WP_092116717.1 and WP_092116719.1 and WP_092116721.1 and WP_092121455.1)

95. Indole transport via proton symport, irreversible (periplasm) (INDOLEt2pp)
   H+ [cytosol] + Indole [cytosol] -> H+ [periplasm] + Indole [periplasm]
   Genes: WP_092123674.1 or (WP_092120710.1 and WP_092123672.1) or (WP_092121682.1 and WP_092123672.1)

96. Indole transport via proton symport, reversible (periplasm) (INDOLEt2rpp)
   H+ [periplasm] + Indole [periplasm] <-> H+ [cytosol] + Indole [cytosol]

Genes: WP_092123028.1, WP_092118335.1, WP_092121699.1, WP_092117610.1, WP_092122257.1, WP_092118715.1, WP_092118718.1, WP_092118721.1, WP_092119011.1, WP_092122717.1, WP_092123251.1, WP_092116711.1, WP_092121455.1, WP_092123777.1, WP_092123779.1, WP_092116717.1, WP_092116719.1, WP_092116721.1, WP_092123572.1, WP_092116787.1, WP_092118408.1, WP_092119623.1, WP_092119626.1, WP_092118338.1, WP_092122657.1, WP_092123291.1, WP_092117167.1, WP_092118626.1, WP_092118629.1, WP_092118632.1, WP_092118999.1, WP_092122381.1, WP_092122387.1, WP_092122392.1, WP_092122384.1, WP_092123239.1, WP_092123241.1, WP_092123247.1, WP_092123249.1, WP_092123674.1, WP_092120710.1, WP_092123672.1, WP_092121682.1, WP_092118703.1, WP_092121621.1, WP_092116760.1, WP_092116767.1, WP_092116974.1, WP_092118285.1, WP_092122828.1, WP_092122831.1, WP_092117784.1, WP_092118534.1, WP_092120228.1, WP_092120230.1, WP_092120433.1